Organism: Nocardioides gansuensis. Proteins placed by automatic annotation (unreviewed entries).

Sub-pathway: AMP from IMP
Step 1 of 2: adenylosuccinate synthase (EC 6.3.4.4). Genes: purA (DDE18_01940, A0A2T8FFA2)
  IMP + L-aspartate + GTP = N(6)-(1,2-dicarboxyethyl)-AMP + GDP + phosphate + 2 H(+) [RHEA:15753]
Step 2 of 2: adenylosuccinate lyase (EC 4.3.2.2). Genes: DDE18_01955 (A0A2T8FFD7)
  N(6)-(1,2-dicarboxyethyl)-AMP = fumarate + AMP [RHEA:16853]
  (2S)-2-[5-amino-1-(5-phospho-beta-D-ribosyl)imidazole-4-carboxamido]succinate = 5-amino-1-(5-phospho-beta-D-ribosyl)imidazole-4-carboxamide + fumarate [RHEA:23920]

Pathway: AMP biosynthesis via de novo pathway (purine metabolism) in Nocardioides gansuensis.
